Coenzyme metabolism > biotin biosynthesis > 7-keto-8-aminopelargonic acid (KAPA) synthase
Secale cereale, MapMan bin assignment (PLAZA 5.0)

Identifier: 7.6.1
Parent bin: Coenzyme metabolism > biotin biosynthesis

Genes assigned to this bin (2):
- GWHGASIY004069
- GWHGASIY015851
